Organism: Dothidotthia symphoricarpi CBS 119687. Proteins placed by automatic annotation (unreviewed entries).

Sub-pathway: D-glucuronate from myo-inositol
Step 1 of 1: inositol oxygenase (EC 1.13.99.1). Genes: P153DRAFT_287523 (A0A6A6AJ12)
  myo-inositol + O2 = D-glucuronate + H2O + H(+) [RHEA:23696]

Pathway: myo-inositol degradation into D-glucuronate (polyol metabolism) in Dothidotthia symphoricarpi CBS 119687.
